Dimethylallyl diphosphate biosynthesis in Brugia timori

Class: Isoprenoid biosynthesis. Proteins placed by automatic annotation (unreviewed entries).

Sub-pathway: dimethylallyl diphosphate from isopentenyl diphosphate
Step 1 of 1: isopentenyl-diphosphate Delta-isomerase (EC 5.3.3.2). Genes: BTMF_LOCUS6091 (A0A0R3QK83)
  isopentenyl diphosphate = dimethylallyl diphosphate [RHEA:23284]
